# Sulfur relay system - Mycolicibacterium fluoranthenivorans
KEGG pathway mflu04122
Organism: Mycolicibacterium fluoranthenivorans (Prokaryotes > Bacteria > Actinomycetota > Mycolicibacterium)
Projected from a reference pathway through KEGG orthologs, so not all of it need apply to this organism.
Only part of this genome's gene assignments is listed here.
Class: Genetic Information Processing > Folding, sorting and degradation

[Genes]
- mnmA (HZU40_15305): tRNA-uridine 2-sulfurtransferase [K00566; EC 2.8.1.13]
- HZU40_12620: sulfurtransferase [K01011; EC 2.8.1.1, 2.8.1.2]
- thiS (HZU40_08305): sulfur carrier protein [K03154]
- moaC (HZU40_31605): cyclic pyranopterin monophosphate synthase [K03637; EC 4.6.1.17]
- moaA (HZU40_31580): GTP 3',8-cyclase [K03639; EC 4.1.99.22]
- moeZ (HZU40_13310): sulfur-carrier protein adenylyltransferase/sulfurtransferase [K21147; EC 2.7.7.80, 2.7.7.-, 2.8.1.11, 2.8.1.-]
